Naphthalene degradation - Tessaracoccus defluvii
KEGG pathway tdf00626
Organism: Tessaracoccus defluvii (Prokaryotes > Bacteria > Actinomycetota > Tessaracoccus)
Projected from a reference pathway through KEGG orthologs, so not all of it need apply to this organism.
Class: Metabolism > Xenobiotics biodegradation and metabolism

Reactions:
* 1-Hydroxymethylnaphthalene => 1-Naphthaldehyde. 1-Hydroxymethylnaphthalene + NAD+ <=> 1-Naphthaldehyde + NADH + H+ (R06917, EC 1.1.1.1). Catalysed by alcohol dehydrogenase, propanol-preferring: H9L22_02615.
* (2-Naphthyl)methanol => 2-Naphthaldehyde. (2-Naphthyl)methanol + NAD+ <=> 2-Naphthaldehyde + NADH + H+ (R06927, EC 1.1.1.1). Catalysed by alcohol dehydrogenase, propanol-preferring: H9L22_02615.
